A KEGG organism pathway
Organism: Vibrio fluvialis (Prokaryotes > Bacteria > other Gammaproteobacteria > Vibrio)
The steps and any description are KEGG's general ones. This genome's genes are matched to them by orthology.
Only part of this genome's gene assignments is listed here.

Reactions
* 5-Carboxy-2-pentenoyl-CoA => (3S)-3-Hydroxyadipyl-CoA. 5-Carboxy-2-pentenoyl-CoA + H2O <=> (3S)-3-Hydroxyadipyl-CoA (R06942, EC 4.2.1.17). Catalysed by 3-hydroxyacyl-CoA dehydrogenase / enoyl-CoA hydratase / 3-hydroxybutyryl-CoA epimerase: AL536_15880; 3-hydroxyacyl-CoA dehydrogenase / enoyl-CoA hydratase / 3-hydroxybutyryl-CoA epimerase / enoyl-CoA isomerase: fadB (AL536_20400).
* (3S)-3-Hydroxyadipyl-CoA => 3-Oxoadipyl-CoA. (3S)-3-Hydroxyadipyl-CoA + NAD+ <=> 3-Oxoadipyl-CoA + NADH + H+ (R06941, EC 1.1.1.35). Catalysed by 3-hydroxyacyl-CoA dehydrogenase / enoyl-CoA hydratase / 3-hydroxybutyryl-CoA epimerase: AL536_15880; 3-hydroxyacyl-CoA dehydrogenase / enoyl-CoA hydratase / 3-hydroxybutyryl-CoA epimerase / enoyl-CoA isomerase: fadB.

The pathway described above: Caprolactam degradation - Vibrio fluvialis
KEGG pathway vfl00930
Class: Metabolism > Xenobiotics biodegradation and metabolism
